# Neuroactive ligand signaling - Tauraco erythrolophus (red-crested turaco)
KEGG pathway teo04082
Organism: Tauraco erythrolophus (red-crested turaco) (Eukaryotes > Animals > Birds > other Neoaves)
Derived from the reference map by orthology, which does not show that the pathway is active here.
Only part of this genome's gene assignments is listed here.
Class: Environmental Information Processing > Signaling molecules and interaction

Neuroactive ligand signaling is a process where receptors and ligands on the cell membrane initiate intracellular signaling pathways. It plays a crucial role in the development of various brain disorders.

[Interactions and regulation (reference wiring, genes placed by orthology)]
* PLCB1/PLCB2/PLCB4 is linked to PRKCA/PRKCB via Diacylglycerol.
* L-Glutamate is linked to GRM1, GRM2/GRM3/GRM4, GRIN3A group (GRIN3A, GRIN1, GRIN2A, GRIN2B), GRIA1 group (GRIA1, GRIA2, GRIA3, GRIA4), GRIK1/GRIK3/GRIK4 and SLC1A1 group (SLC1A1, SLC1A3, SLC1A7, 104382890 [SLC1A6], 104383531 [SLC1A7]) (relation type not given).
* GRM1 activates GNAS.
* GNAS activates ADCY1 group (ADCY1, ADCY3, ADCY7, ADCY8, ADCY9).
* ADCY1 group is linked to PRKACB via 3',5'-Cyclic AMP.
* GRM2/GRM3/GRM4 activates GNB5 group (GNB5, GNAI1, GNAI3, GNAI2, GNAO1, GNB1, GNB3, GNG4, GNG5, GNG7, GNG10, GNGT2, GNG2, GNG12, GNB4, 104379622 [GNAI], 104369896 [GNG11]).
* GNB5 group inhibits ADCY3 group (ADCY1, ADCY3, ADCY7, ADCY8, ADCY9, 104377313 [GABRR]).
* Calcium cation/Sodium cation is linked to GRIN3A group (relation type not given).
* Sodium cation is linked to GRIA1 group (relation type not given).
* L-Adrenaline/L-Noradrenaline is linked to ADRA1D/ADRA1B/ADRA1A, ADRB2, ADRA2A/ADRA2C and SLC6A2 (relation type not given).
* ADRA1D/ADRA1B/ADRA1A activates GNA11.
* GNA11 activates PLCB1/PLCB2/PLCB4.
* ADRA2A/ADRA2C activates GNB5 group.
* GNB5 group inhibits ADCY1 group.
* ADRB2 activates GNAS.
* L-Adrenaline/L-Noradrenaline is linked to SLC18A2/SLC18A1 (relation type not given).
* Sodium cation/Calcium cation is linked to GRIK1/GRIK3/GRIK4 (relation type not given).
* L-Glutamate is linked to SLC17A8/SLC17A6 (relation type not given).
* Histamine is linked to HRH1, HRH2/104381010 [HRH2] and HRH3 (relation type not given).
* HRH3 activates GNB5 group.
* HRH2/104381010 [HRH2] activates GNAS.
* HRH1 activates GNA11.
* Histamine is linked to SLC18A2/SLC18A1 (relation type not given).
* 4-Aminobutanoate is linked to GABRA2 group (GABRA2, GABRA1, GABRA5, GABRA3, GABRA4, GABRA6, GABRB1, GABRD, GABRG2, GABRG1, 104377313 [GABRR], 104379194 [GABRE], 104374089 [GABRP], 104384738 [GABRQ]) and SLC6A1 group (SLC6A1, SLC6A11, SLC6A13, 104377488 [SLC6A1], 104377487 [SLC6A12]) (relation type not given).
* Glycine is linked to GLRA1/GLRB/GLRA3 and SLC6A9/104380086 [SLC6A5_9] (relation type not given).
* Cl- is linked to GLRA1/GLRB/GLRA3 (relation type not given).
* 4-Aminobutanoate is linked to SLC32A1/104371275 [SLC32A] (relation type not given).
* ATP/ADP/UTP is linked to P2RY1 group (P2RY1, P2RY2, P2RY4, P2RY6, 104378134 [P2RY1]) (relation type not given).
* P2RY1 group activates GNA11.
* Acetylcholine is linked to CHRM3/CHRM5, CHRM2/CHRM4 and CHRNA3 group (CHRNA3, CHRNA4, CHRNA7, CHRNB4, CHRNA6, 104380186 [CHRNA7]) (relation type not given).
* CHRM2/CHRM4 activates GNB5 group.
* CHRM3/CHRM5 activates GNA11.
* Glycine is linked to SLC32A1/104371275 [SLC32A] (relation type not given).
* ADP/UDP-glucose is linked to P2RY13/P2RY12/P2RY14 (relation type not given).
* P2RY13/P2RY12/P2RY14 activates GNB5 group.
* ATP is linked to P2RX1 group (P2RX1, P2RX4, P2RX5, P2RX6) (relation type not given).
* ATP is linked to ADORA1/ADORA3 (relation type not given).
* ADORA1/ADORA3 activates GNAS.
* Adenosine is linked to ADORA2A/ADORA2B (relation type not given).
* ADORA2A/ADORA2B activates GNB5 group.
* Sodium cation/Calcium cation is linked to P2RX1 group (relation type not given).
* Sodium cation/Calcium cation is linked to CHRNA3 group (relation type not given).
* POMC activates MC3R/MC4R.
* MC3R/MC4R activates GNAS.
* ATP is linked to SLC17A9 (relation type not given).
* Dopamine is linked to DRD1, DRD5/104370420 [DRD5]/104370671 [DRD5] and DRD2/DRD3/DRD4 (relation type not given).
* DRD2/DRD3/DRD4 activates GNB5 group.
* DRD5/104370420 [DRD5]/104370671 [DRD5] activates GNAL/GNAS.
* Dopamine is linked to SLC18A2/SLC18A1 (relation type not given).
* AGRP inhibits MC3R/MC4R.
* POMC activates OPRD1 group (OPRD1, OPRK1, OPRL1, OPRM1).
* OPRD1 group activates GNB5 group.
* PENK activates OPRD1 group.
* TAC1 activates TACR1.
* TACR1 activates GNA11.
* Serotonin is linked to HTR2B/HTR2A/HTR2C, HTR4 group (HTR4, HTR6, HTR7, 104383911 [HTR7]), HTR1B group (HTR1B, HTR1D, HTR1F, HTR1E, HTR5A, 104369838 [HTR5]), HTR3A/104374273 [HTR3] and SLC6A4 (relation type not given).
* HTR1B group activates GNB5 group.
* HTR4 group activates GNAS.
* HTR2B/HTR2A/HTR2C activates GNA11.
* TAC1 activates TACR2.
* TACR2 activates GNA11.
* TACR3 activates GNA11.
* Sodium cation is linked to HTR3A/104374273 [HTR3] (relation type not given).
* Serotonin is linked to SLC18A2/SLC18A1 (relation type not given).

[Genes]
* CHAT (104370525): choline O-acetyltransferase [K00623; EC 2.3.1.6]
* PRKCA (104375480): protein kinase C alpha type [K02677; EC 2.7.11.13]
* CHRM2 (104376968): muscarinic acetylcholine receptor M2 [K04130]
* CHRM3 (104376311): muscarinic acetylcholine receptor M3 [K04131]
* CHRM4 (104384525): muscarinic acetylcholine receptor M4 [K04132]
* CHRM5 (104376166): muscarinic acetylcholine receptor M5 [K04133]
* ADRA1A (104382418): alpha-1A adrenergic receptor [K04135]
* ADRA1B (104381888): alpha-1B adrenergic receptor [K04136]
* ADRA1D (104372259): alpha-1D adrenergic receptor [K04137]
* ADRA2A (104383560): adrenergic receptor alpha-2A [K04138]
* ADRA2C (104381102): adrenergic receptor alpha-2C [K04140]
* ADRB2 (104382737): beta-2 adrenergic receptor [K04142]
* DRD1 (104381644): D(1A) dopamine receptor [K04144]
* DRD2 (104373202): dopamine receptor D2 [K04145]
* DRD3 (104370418): dopamine receptor D3 [K04146]
* DRD4 (104379034): dopamine receptor D4 [K04147]
* HRH1 (104381668): histamine H1 receptor [K04149]
* HRH2 (104374278): histamine H2 receptor [K04150]
* 104381010: histamine receptor H2 [K04150]
* HRH3 (104377288): histamine H3 receptor [K04151]
* HTR1B (104370789): 5-hydroxytryptamine receptor 1 [K04153]
* HTR1D (104378750): 5-hydroxytryptamine receptor 1 [K04153]
* HTR1F (104379900): 5-hydroxytryptamine receptor 1 [K04153]
* HTR1E (104381781): 5-hydroxytryptamine receptor 1 [K04153]
* HTR2B (104372371): 5-hydroxytryptamine receptor 2B [K04157]
* HTR2A (104375207): 5-hydroxytryptamine receptor 2A [K04157]
* HTR2C (104382709): 5-hydroxytryptamine receptor 2C [K04157]
* HTR4 (104381474): 5-hydroxytryptamine receptor 4 [K04160]
* 104369838: 5-hydroxytryptamine receptor 5 [K04161]
* HTR5A (104381234): 5-hydroxytryptamine receptor 5A [K04161]
* HTR6 (104380678): LOW QUALITY PROTEIN: 5-hydroxytryptamine receptor 6 [K04162]
* HTR7 (104379770): 5-hydroxytryptamine receptor 7 [K04163]
* 104383911: 5-hydroxytryptamine receptor 7 [K04163]
* MC3R (104381048): melanocortin 3 receptor [K04201]
* MC4R (104381840): melanocortin 4 receptor [K04202]
* OPRD1 (104373946): delta-type opioid receptor [K04213]
* OPRK1 (104375080): kappa-type opioid receptor [K04214]
* OPRM1 (104380508): mu-type opioid receptor [K04215]
* OPRL1 (104372976): nociceptin receptor [K04216]
* TACR1 (104381065): LOW QUALITY PROTEIN: substance-P receptor [K04222]
* TACR2 (104380837): substance-K receptor [K04223]
* TACR3 (104372303): neuromedin-K receptor [K04224]
* ADORA1 (104376639): adenosine receptor A1 [K04265]
* ADORA2A (104384424): adenosine receptor A2a [K04266]
* ADORA2B (104384451): adenosine receptor A2b [K04267]
* ADORA3 (104376475): adenosine receptor A3 [K04268]
* P2RY2 (104373142): P2Y purinoceptor 2 [K04269]
* P2RY1 (104371422): P2Y purinoceptor 1 [K04270]
* 104378134: P2Y purinoceptor 1 [K04270]
* P2RY4 (104375035): P2Y purinoceptor 4 [K04271]
* P2RY6 (104371845): P2Y purinoceptor 6 [K04272]
* P2RY12 (104373736): P2Y purinoceptor 12 [K04298]
* P2RY14 (104373733): P2Y purinoceptor 14 [K04299]
* PRKACB (104370618): cAMP-dependent protein kinase catalytic subunit beta isoform X1 [K04345; EC 2.7.11.11]
* GNG12 (104376327): LOW QUALITY PROTEIN: guanine nucleotide-binding protein G(I)/G(S)/G(O) subunit gamma-12-like [K04347]
* GNAO1 (104372005): guanine nucleotide-binding protein G(o) subunit alpha [K04534]
* GNB1 (104383514): guanine nucleotide-binding protein G(I)/G(S)/G(T) subunit beta-1 [K04536]
* GNB4 (104379291): guanine nucleotide-binding protein subunit beta-4 isoform X1 [K04538]
* GNB5 (104372802): guanine nucleotide-binding protein subunit beta-5 [K04539]
* GNG4 (104369610): guanine nucleotide-binding protein G(I)/G(S)/G(O) subunit gamma-4 [K04541]
* GNG5 (104382704): guanine nucleotide-binding protein G(I)/G(S)/G(O) subunit gamma-5 [K04542]
* GNG7 (104372103): guanine nucleotide-binding protein G(I)/G(S)/G(O) subunit gamma-3-like [K04543]
* GNG10 (104375856): guanine nucleotide-binding protein G(I)/G(S)/G(O) subunit gamma-10 [K04545]
* 104369896: guanine nucleotide-binding protein G(I)/G(S)/G(O) subunit gamma-11 [K04546]
* GNGT2 (104377268): guanine nucleotide-binding protein G(I)/G(S)/G(O) subunit gamma-T2 [K04549]
* GRM1 (104383678): metabotropic glutamate receptor 1 [K04603]
* GRM2 (104375351): metabotropic glutamate receptor 2 [K04605]
* GRM3 (104375219): metabotropic glutamate receptor 3 [K04606]
* GRM4 (104374990): metabotropic glutamate receptor 4 [K04607]
* GNAI1 (104374189): guanine nucleotide-binding protein G(i) subunit alpha-1 isoform X1 [K04630]
* GNAI3 (104375801): guanine nucleotide-binding protein G(k) subunit alpha-like [K04630]
* 104379622: guanine nucleotide-binding protein G(k) subunit alpha-like [K04630]
* GNAI2 (104380786): guanine nucleotide-binding protein G(i) subunit alpha-2 [K04630]
* GNAS (104384533): guanine nucleotide-binding protein G(s) subunit alpha isoforms short isoform X1 [K04632]
* GNAL (104373979): guanine nucleotide-binding protein G(olf) subunit alpha isoform X1 [K04633]
* GNA11 (104376190): guanine nucleotide-binding protein subunit alpha-11 isoform X1 [K04635]
* CHRNA3 (104370823): nicotinic acetylcholine receptor alpha-3 [K04805]
* CHRNA4 (104376988): nicotinic acetylcholine receptor alpha-4 [K04806]
* CHRNA6 (104372387): nicotinic acetylcholine receptor alpha-6 [K04808]
* CHRNA7 (104373843): neuronal acetylcholine receptor subunit alpha-7 [K04809]
* 104380186: nicotinic acetylcholine receptor alpha-7 [K04809]
* CHRNB4 (104375230): nicotinic acetylcholine receptor beta-4 [K04815]
* 104374273: 5-hydroxytryptamine receptor 3 [K04819]
* HTR3A (104375358): 5-hydroxytryptamine receptor 3 [K04819]
* SLC6A1 (104376964): sodium- and chloride-dependent GABA transporter 1 [K05034]
* 104377488: LOW QUALITY PROTEIN: sodium- and chloride-dependent GABA transporter 1-like [K05034]
* SLC6A2 (104374093): sodium-dependent noradrenaline transporter [K05035]
* SLC6A4 (104374403): sodium-dependent serotonin transporter [K05037]
* SLC6A9 (104377214): LOW QUALITY PROTEIN: sodium- and chloride-dependent glycine transporter 1 [K05038]
* 104380086: sodium- and chloride-dependent glycine transporter 2-like [K05038]
* SLC6A11 (104380997): sodium- and chloride-dependent GABA transporter 3 [K05044]
* 104377487: LOW QUALITY PROTEIN: sodium- and chloride-dependent betaine transporter-like [K05045]
* SLC6A13 (104373831): sodium- and chloride-dependent GABA transporter 2 isoform X1 [K05046]
* GABRA2 (104370656): gamma-aminobutyric acid receptor subunit alpha [K05175]
* GABRA1 (104373366): gamma-aminobutyric acid receptor subunit alpha [K05175]
* GABRA5 (104376355): gamma-aminobutyric acid receptor subunit alpha [K05175]
* GABRA3 (104379223): gamma-aminobutyric acid receptor subunit alpha [K05175]
* GABRA4 (104380365): gamma-aminobutyric acid receptor subunit alpha [K05175]
* GABRA6 (104383538): gamma-aminobutyric acid receptor subunit alpha [K05175]
* GABRB1 (104381163): gamma-aminobutyric acid receptor subunit beta-1 [K05181]
* GABRD (104380671): gamma-aminobutyric acid receptor subunit delta [K05184]
* 104379194: gamma-aminobutyric acid receptor subunit epsilon [K05185]
* GABRG2 (104372739): gamma-aminobutyric acid receptor subunit gamma [K05186]
* GABRG1 (104382786): gamma-aminobutyric acid receptor subunit gamma [K05186]
* 104374089: gamma-aminobutyric acid receptor subunit delta-like [K05189]
* 104377313: gamma-aminobutyric acid receptor subunit rho-2 [K05190]
* 104384738: gamma-aminobutyric acid receptor subunit theta [K05192]
* GLRA1 (104376992): glycine receptor subunit alpha-1 isoform X1 [K05193]
* GLRA3 (104383242): glycine receptor alpha-3 [K05195]
* GLRB (104383834): glycine receptor subunit beta isoform X1 [K05196]
* GRIA1 (104379091): glutamate receptor 1 [K05197]
* GRIA2 (104377406): glutamate receptor 2 [K05198]
* GRIA3 (104374943): glutamate receptor 3 [K05199]
* GRIA4 (104373247): glutamate receptor 4 [K05200]
* GRIK1 (104382239): glutamate receptor, ionotropic kainate 1 [K05201]
* GRIK3 (104379470): glutamate receptor, ionotropic kainate 3 [K05203]
* GRIK4 (104383635): glutamate receptor, ionotropic kainate 4 [K05204]
* GRIN1 (104381528): glutamate receptor ionotropic, NMDA 1 [K05208]
* GRIN2A (104380201): glutamate receptor ionotropic, NMDA 2A [K05209]
* GRIN2B (104382258): glutamate receptor ionotropic, NMDA 2B [K05210]
* GRIN3A (104370902): glutamate receptor ionotropic, NMDA 3A [K05213]
* P2RX1 (104370211): P2X purinoceptor 1 [K05215]
* P2RX4 (104383384): P2X purinoceptor 4 [K05218]
* P2RX5 (104374004): P2X purinoceptor 5 [K05219]
* P2RX6 (104382646): P2X purinoceptor 6 [K05221]
* POMC (104378198): proopiomelanocortin [K05228]
* AGRP (104384499): agouti related protein [K05231]
* TAC1 (104376870): tachykinin 1 [K05239]
* SLC1A1 (104377072): excitatory amino acid transporter 3 [K05612]
* SLC1A3 (104378193): excitatory amino acid transporter 1 [K05614]
* 104382890: excitatory amino acid transporter 4-like [K05617]
* SLC1A7 (104377421): excitatory amino acid transporter 5-like [K05618]
* 104383531: excitatory amino acid transporter 5-like [K05618]
* 104370420: dopamine receptor D5 [K05840]
* 104370671: dopamine receptor D5 [K05840]
* DRD5 (104373991): D(1B) dopamine receptor [K05840]
* PLCB1 (104373337): LOW QUALITY PROTEIN: 1-phosphatidylinositol 4,5-bisphosphate phosphodiesterase beta-1-like [K05858; EC 3.1.4.11]
* PLCB2 (104376224): 1-phosphatidylinositol 4,5-bisphosphate phosphodiesterase beta-2 [K05858; EC 3.1.4.11]
* PLCB4 (104378121): 1-phosphatidylinositol 4,5-bisphosphate phosphodiesterase beta-4 isoform X1 [K05858; EC 3.1.4.11]
* GNB3 (104374328): guanine nucleotide-binding protein G(I)/G(S)/G(T) subunit beta-3 isoform X1 [K07825]
* GNG2 (104372521): guanine nucleotide-binding protein G(I)/G(S)/G(O) subunit gamma-2 [K07826]
* ADCY1 (104371857): adenylate cyclase type 1 [K08041; EC 4.6.1.1]
* ADCY3 (104381100): LOW QUALITY PROTEIN: adenylate cyclase type 3 [K08043; EC 4.6.1.1]
* ADCY7 (104371518): adenylate cyclase type 7 [K08047; EC 4.6.1.1]
* ADCY8 (104376345): adenylate cyclase type 8 [K08048; EC 4.6.1.1]
* ADCY9 (104373465): adenylate cyclase type 9 [K08049; EC 4.6.1.1]
* SLC18A2 (104369875): synaptic vesicular amine transporter-like [K08155]
* SLC18A1 (104382241): LOW QUALITY PROTEIN: chromaffin granule amine transporter [K08155]
* P2RY13 (104373737): P2Y purinoceptor 13 [K08388]
* SLC17A8 (104377505): LOW QUALITY PROTEIN: vesicular glutamate transporter 3-like [K12302]
* SLC17A6 (104380379): vesicular glutamate transporter 2 [K12302]
* SLC17A9 (104376222): solute carrier family 17 member 9 [K12303]
* 104377142: high affinity choline transporter 1-like [K14387]
* SLC5A7 (104383184): high affinity choline transporter 1 [K14387]
* 104371275: vesicular inhibitory amino acid transporter-like [K15015]
* SLC32A1 (104382714): vesicular inhibitory amino acid transporter [K15015]
* PENK (104380535): proenkephalin-A [K18832]
* PRKCB (104384465): protein kinase C beta type [K19662; EC 2.7.11.13]
